A KEGG organism pathway
Organism: Yoonia rhodophyticola (Prokaryotes > Bacteria > Alphaproteobacteria > Yoonia)
Projected from a reference pathway through KEGG orthologs, so not all of it need apply to this organism.
Only part of this genome's gene assignments is listed here.

[Reactions]
* D-Xylulose <=> D-Xylulose 5-phosphate. ATP + D-Xylulose <=> ADP + D-Xylulose 5-phosphate (R01639, EC 2.7.1.17). Catalysed by xylulokinase: xylB (AABB31_12770), xylB (AABB31_17715).
* D-Glucose 1-phosphate => UDP-glucose. UTP + D-Glucose 1-phosphate <=> Diphosphate + UDP-glucose (R00289, EC 2.7.7.9). Catalysed by UTP--glucose-1-phosphate uridylyltransferase: galU (AABB31_06145).
* D-Glucuronate <=> D-Fructuronate (R01482, EC 5.3.1.12). Catalysed by glucuronate isomerase: uxaC (AABB31_21560).
* D-Mannonate <=> 2-Dehydro-3-deoxy-D-gluconate. D-Mannonate <=> 2-Dehydro-3-deoxy-D-gluconate + H2O (R05606, EC 4.2.1.8). Catalysed by mannonate dehydratase: manD (AABB31_15515).
* D-Galacturonate <=> D-Tagaturonate (R01983, EC 5.3.1.12). Catalysed by glucuronate isomerase: uxaC.
* D-Xylose <=> D-Xylulose (R01432, EC 5.3.1.5). Catalysed by xylose isomerase: xylA (AABB31_17710).
* D-Ribulose 5-phosphate <=> D-Xylulose 5-phosphate (R01529, EC 5.1.3.1). Catalysed by ribulose-phosphate 3-epimerase: rpe (AABB31_08250).

The pathway described above: Pentose and glucuronate interconversions - Yoonia rhodophyticola
KEGG pathway yrh00040
Class: Metabolism > Carbohydrate metabolism
